Lycopene biosynthesis in Papaver somniferum

Class: Carotenoid biosynthesis. Proteins placed by automatic annotation (unreviewed entries).

Member: 9,9'-di-cis-zeta-carotene desaturase (EC 1.3.5.6). Genes: C5167_017309 (A0A4Y7IME0)
  9,9'-di-cis-zeta-carotene + 2 a quinone = 7,7',9,9'-tetra-cis-lycopene + 2 a quinol [RHEA:30955]
Member: prolycopene isomerase (EC 5.2.1.13). Genes: C5167_002176 (A0A4Y7L0W4), C5167_045490 (A0A4Y7LDD6)
  7,7',9,9'-tetra-cis-lycopene = all-trans-lycopene [RHEA:30971]
